Phenylacetate degradation in Alteribacter keqinensis

Class: Aromatic compound metabolism. Proteins placed by automatic annotation (unreviewed entries).

Member: phenylacetate--CoA ligase (EC 6.2.1.30). Genes: paaF (EBO34_01010, A0A3M7TSH7)
  2-phenylacetate + ATP + CoA = phenylacetyl-CoA + AMP + diphosphate [RHEA:20956]
